Selenocompound metabolism - Cellulomonas wangleii
KEGG pathway cwan00450
Organism: Cellulomonas wangleii (Prokaryotes > Bacteria > Actinomycetota > Cellulomonas)
Projected from a reference pathway through KEGG orthologs, so not all of it need apply to this organism.
Class: Metabolism > Metabolism of other amino acids

## Reactions
- L-Selenocysteine => L-Alanine + Hydrogen selenide. L-Selenocysteine + Reduced acceptor <=> Hydrogen selenide + L-Alanine + Acceptor (R03599, EC 4.4.1.16). Catalysed by cysteine desulfurase / selenocysteine lyase: KG103_08425.
- Selenate => Adenylyl selenate. ATP + Selenate <=> Diphosphate + Adenylyl selenate (R04929, EC 2.7.7.4). Catalysed by sulfate adenylyltransferase subunit 1: KG103_08750; sulfate adenylyltransferase subunit 2: cysD (KG103_08755).
- L-Selenocysteine => L-Selenocystathionine. O-Phosphorylhomoserine + L-Selenocysteine <=> L-Selenocystathionine + Orthophosphate (R04944, EC 2.5.1.48). Catalysed by cystathionine gamma-synthase: KG103_04950, KG103_11690.
- L-Selenocystathionine => Selenohomocysteine. L-Selenocystathionine + H2O <=> Selenohomocysteine + Ammonia + Pyruvate (R04941, EC 4.4.1.13). Catalysed by cysteine-S-conjugate beta-lyase: KG103_00485.
- Selenohomocysteine => L-Selenomethionine. Selenohomocysteine + 5-Methyltetrahydropteroyltri-L-glutamate <=> L-Selenomethionine + Tetrahydropteroyltri-L-glutamate (R09365, EC 2.1.1.14). Catalysed by 5-methyltetrahydropteroyltriglutamate--homocysteine methyltransferase: metE (KG103_00490).
- L-Selenomethionine => Selenomethionyl-tRNA(Met). ATP + L-Selenomethionine + tRNA(Met) <=> AMP + Diphosphate + Selenomethionyl-tRNA(Met) (R04773, EC 6.1.1.10). Catalysed by methionyl-tRNA synthetase: KG103_04455.
- L-Selenocysteine => L-Selenocystathionine. O-Succinyl-L-homoserine + L-Selenocysteine <=> L-Selenocystathionine + Succinate (R04946, EC 2.5.1.48). Catalysed by cystathionine gamma-synthase: KG103_04950, KG103_11690.
- Selenate => Selenite. Selenite + H2O + Ferricytochrome c <=> Selenate + Ferrocytochrome c (R07229, EC 1.97.1.9). Catalysed by putative selenate reductase molybdopterin-binding subunit: KG103_14145.
- Selenite => Hydrogen selenide. Hydrogen selenide + 3 NADP+ + 3 H2O <=> Selenite + 3 NADPH + 5 H+ (R03596, EC 1.8.1.9). Catalysed by thioredoxin reductase (NADPH): trxB (KG103_18620).
- Methylselenic acid => Methaneselenol. 2 NADPH + 2 H+ + Methylselenic acid <=> 2 NADP+ + 2 H2O + Methaneselenol (R09372, EC 1.8.1.9). Catalysed by thioredoxin reductase (NADPH): trxB.
